TRNA-queuosine biosynthesis in Weissella minor

Class: tRNA modification. Proteins placed by automatic annotation (unreviewed entries).

Member: tRNA-guanosine(34) preQ1 transglycosylase (EC 2.4.2.29). Genes: tgt (IV67_GL000748, A0A0R2JTD2)
  7-aminomethyl-7-carbaguanine + guanosine(34) in tRNA = 7-aminomethyl-7-carbaguanosine(34) in tRNA + guanine [RHEA:24104]
Member: S-adenosylmethionine:tRNA ribosyltransferase-isomerase (EC 2.4.99.17). Genes: queA (IV67_GL000948, A0A0R2JG99)
  7-aminomethyl-7-carbaguanosine(34) in tRNA + S-adenosyl-L-methionine = epoxyqueuosine(34) in tRNA + adenine + L-methionine + 2 H(+) [RHEA:32155]
